Organism: Blautia faecicola. Proteins placed by automatic annotation (unreviewed entries).

Sub-pathway: D-glyceraldehyde 3-phosphate and beta-D-fructose 6-phosphate from D-ribose 5-phosphate and D-xylulose 5-phosphate (non-oxidative stage)
Step 2 of 3: transaldolase (EC 2.2.1.2). Genes: fsa (ETP43_01720, A0A4Q1RER7)
  D-sedoheptulose 7-phosphate + D-glyceraldehyde 3-phosphate = D-erythrose 4-phosphate + beta-D-fructose 6-phosphate [RHEA:17053]

Pathway: pentose phosphate pathway (carbohydrate degradation) in Blautia faecicola.
